L-threonine biosynthesis in Scrofimicrobium canadense

Class: Amino-acid biosynthesis. Proteins placed by automatic annotation (unreviewed entries).

Sub-pathway: L-threonine from L-aspartate
Step 1 of 5: aspartate kinase (EC 2.7.2.4). Genes: FYJ24_08845 (A0A6N7W9P5)
  L-aspartate + ATP = 4-phospho-L-aspartate + ADP [RHEA:23776]
Step 2 of 5: aspartate-semialdehyde dehydrogenase (EC 1.2.1.11). Genes: asd (FYJ24_03710, A0A6N7W383)
  L-aspartate 4-semialdehyde + phosphate + NADP(+) = 4-phospho-L-aspartate + NADPH + H(+) [RHEA:24284]
Step 3 of 5: homoserine dehydrogenase (EC 1.1.1.3). Genes: FYJ24_00450 (A0A6N7VQL6)
  L-homoserine + NAD(+) = L-aspartate 4-semialdehyde + NADH + H(+) [RHEA:15757]
  L-homoserine + NADP(+) = L-aspartate 4-semialdehyde + NADPH + H(+) [RHEA:15761]
Step 4 of 5: homoserine kinase (EC 2.7.1.39). Genes: thrB (FYJ24_03715, A0A6N7W623)
  L-homoserine + ATP = O-phospho-L-homoserine + ADP + H(+) [RHEA:13985]
Step 5 of 5: threonine synthase (EC 4.2.3.1). Genes: FYJ24_03720 (A0A6N7W5W1)
  O-phospho-L-homoserine + H2O = L-threonine + phosphate [RHEA:10840]
